Glycolysis in Cohnella candidum 18JY8-7

Genome GCF_003713065.1 (Bacilli); 11 of 18 orthologous groups present.

- Pgi, Glucose-6-phosphate isomerase (COG0166; EC 5.3.1.9): EAV92_RS14400 (WP_123043736.1, 449 aa)
- PfkA, 6-phosphofructokinase, ATP- or PPi-dependent (COG0205; EC 2.7.1.11;EC 2.7.1.90): EAV92_RS11590 (WP_123041234.1, 322 aa)
- RbsK, 6-phosphofructokinase, ribokinase family (COG0524; EC 2.7.1.11): EAV92_RS14590 (WP_123041784.1, 331 aa), EAV92_RS16045 (WP_123042041.1, 309 aa), EAV92_RS16160 (WP_206424228.1, 301 aa), EAV92_RS18960 (WP_123042551.1, 305 aa), EAV92_RS21595 (WP_123042997.1, 315 aa), EAV92_RS23320 (WP_123043300.1, 409 aa), EAV92_RS23330 (WP_123043302.1, 322 aa)
- Fba, Fructose bisphosphate aldolase, class II (COG0191; EC 4.1.2.13): EAV92_RS06175 (WP_123040252.1, 305 aa), EAV92_RS20360 (WP_123042787.1, 284 aa)
- Fba1, Fructose bisphosphate aldolase, class I (COG3588; EC 4.1.2.13): EAV92_RS18885 (WP_123042536.1, 295 aa)
- TpiA, Triosephosphate isomerase (COG0149; EC 5.3.1.1): EAV92_RS20665 (WP_123042829.1, 251 aa)
- GapA, Glyceraldehyde-3-phosphate dehydrogenase (COG0057; EC 1.2.1.12): EAV92_RS20655 (WP_123042827.1, 334 aa)
- Pgk, 3-phosphoglycerate kinase (COG0126; EC 2.7.2.3): EAV92_RS20660 (WP_123042828.1, 393 aa)
- GpmI, Phosphoglycerate mutase, BPG-independent (COG0696; EC 5.4.2.12): EAV92_RS20670 (WP_123042830.1, 511 aa)
- Eno, Enolase (COG0148; EC 4.2.1.11): EAV92_RS20675 (WP_123042831.1, 430 aa)
- PykF, Pyruvate kinase (COG0469; EC 2.7.1.40): EAV92_RS02020 (WP_123039529.1, 584 aa)
Not found in this genome: Glk (COG0837), Hxk (COG5026), OxdD (COG2140), Pfk2 (COG4809), FbaB (COG1830), GpmA (COG0588), ApgM (COG3635)
